# Carbon fixation pathways in prokaryotes - Dolichospermum heterosporum
KEGG pathway dht00720
Organism: Dolichospermum heterosporum (Prokaryotes > Bacteria > Cyanobacteriota > Dolichospermum)
Genes are placed on KEGG's reference pathway by orthology. The organism may not use every step.
Only part of this genome's gene assignments is listed here.
Class: Metabolism > Energy metabolism

Reductive citrate cycle (Arnon-Buchanan cycle) (module M00173, partly present):
1) Acetyl-CoA => Pyruvate. 2 Reduced ferredoxin + Acetyl-CoA + CO2 + 2 H+ <=> 2 Oxidized ferredoxin + Pyruvate + CoA (R01196, EC 1.2.7.1). Catalysed by pyruvate-ferredoxin/flavodoxin oxidoreductase: nifJ (NG743_01200), nifJ (NG743_15555). Alternatively: Pyruvate + CoA + Oxidized flavodoxin <=> Acetyl-CoA + CO2 + Reduced flavodoxin (R10866, EC 1.2.8.1). Catalysed by pyruvate-ferredoxin/flavodoxin oxidoreductase: nifJ.
2) Pyruvate => Phosphoenolpyruvate. ATP + Pyruvate + H2O <=> AMP + Phosphoenolpyruvate + Orthophosphate (R00199, EC 2.7.9.2). Catalysed by pyruvate, water dikinase: ppsA (NG743_07940), NG743_14985, NG743_22135.
3) Phosphoenolpyruvate => Oxaloacetate. Orthophosphate + Oxaloacetate <=> H2O + Phosphoenolpyruvate + CO2 (R00345, EC 4.1.1.31). Catalysed by phosphoenolpyruvate carboxylase: ppc (NG743_08110).
4) Oxaloacetate => (S)-Malate. Reaction R00342.
5) (S)-Malate <=> Fumarate. (S)-Malate <=> Fumarate + H2O (R01082, EC 4.2.1.2). Catalysed by fumarate hydratase, class II: NG743_07770.
6) Fumarate <=> Succinate. Quinone + Succinate <=> Hydroquinone + Fumarate (R02164, EC 1.3.5.1). Catalysed by succinate dehydrogenase flavoprotein subunit: NG743_09315; succinate dehydrogenase iron-sulfur subunit: NG743_10105; succinate dehydrogenase cytochrome b subunit: NG743_10335.
7) Succinate => Succinyl-CoA. ATP + Succinate + CoA <=> ADP + Orthophosphate + Succinyl-CoA (R00405, EC 6.2.1.5). Catalysed by succinyl-CoA synthetase alpha subunit: NG743_05530; succinyl-CoA synthetase beta subunit: NG743_05535.
8) Succinyl-CoA => 2-Oxoglutarate. Reaction R01197.
9) 2-Oxoglutarate => Isocitrate. Reaction R00267.
10) Isocitrate => cis-Aconitate. Isocitrate <=> cis-Aconitate + H2O (R01900, EC 4.2.1.3). Catalysed by aconitate hydratase 2 / 2-methylisocitrate dehydratase: acnB (NG743_09655).
11) cis-Aconitate => Citrate. Citrate <=> cis-Aconitate + H2O (R01325, EC 4.2.1.3). Catalysed by aconitate hydratase 2 / 2-methylisocitrate dehydratase: acnB.
12) Citrate => (3S)-Citryl-CoA. Reaction R01322.
13) (3S)-Citryl-CoA => Oxaloacetate + Acetyl-CoA. Reaction R00354.

Further reactions:
* Acetyl-CoA => Malonyl-CoA. ATP + Acetyl-CoA + HCO3- <=> ADP + Orthophosphate + Malonyl-CoA (R00742, EC 6.4.1.2). Catalysed by acetyl-CoA carboxylase carboxyl transferase subunit alpha: NG743_14500; acetyl-CoA carboxylase carboxyl transferase subunit beta: accD (NG743_20665); acetyl-CoA carboxylase biotin carboxyl carrier protein: accB (NG743_06525).
* 10-Formyltetrahydrofolate => 5,10-Methenyltetrahydrofolate. 5,10-Methenyltetrahydrofolate + H2O <=> 10-Formyltetrahydrofolate + H+ (R01655, EC 3.5.4.9). Catalysed by methylenetetrahydrofolate dehydrogenase (NADP+) / methenyltetrahydrofolate cyclohydrolase: folD (NG743_21130).
* 5,10-Methenyltetrahydrofolate => 5,10-Methylenetetrahydrofolate. 5,10-Methylenetetrahydrofolate + NADP+ <=> 5,10-Methenyltetrahydrofolate + NADPH (R01220, EC 1.5.1.5). Catalysed by methylenetetrahydrofolate dehydrogenase (NADP+) / methenyltetrahydrofolate cyclohydrolase: folD.
* Acetyl phosphate <=> Acetate. ATP + Acetate <=> ADP + Acetyl phosphate (R00315, EC 2.7.2.1). Catalysed by acetate kinase: NG743_23175.
* Acetate => Acetyl-CoA. ATP + Acetate + CoA <=> AMP + Diphosphate + Acetyl-CoA (R00235, EC 6.2.1.1). Catalysed by acetyl-CoA synthetase: acs (NG743_09600).
